MapMan bin: Cell wall organisation > lignin > monolignol biosynthesis
Species: Triticum dicoccoides
Database: MapMan bin assignment (PLAZA 5.0)
Identifier: 21.6.1
Parent bin: Cell wall organisation > lignin
Child terms with annotated genes: Cell wall organisation > lignin > monolignol biosynthesis > hydroxycinnamoyl-CoA:quinate/shikimate O-hydroxycinnamoyltransferase (HCT) (6); Cell wall organisation > lignin > monolignol biosynthesis > Cyt-P450 hydroxylase electron supply (4); Cell wall organisation > lignin > monolignol biosynthesis > p-coumaroyl shikimate/quinate 3'-hydroxylase (C3'H) (5); Cell wall organisation > lignin > monolignol biosynthesis > caffeoyl-CoA 3-O-methyltransferase (CCoA-OMT) (8); Cell wall organisation > lignin > monolignol biosynthesis > cinnamoyl-CoA reductase (CCR) (12); Cell wall organisation > lignin > monolignol biosynthesis > ferulate 5-hydroxylase (F5H) (9); Cell wall organisation > lignin > monolignol biosynthesis > caffeic acid O-methyltransferase (COMT) (6); Cell wall organisation > lignin > monolignol biosynthesis > cinnamyl-alcohol dehydrogenase (2); Cell wall organisation > lignin > monolignol biosynthesis > Cyt-P450 hydroxylase scaffold protein (MSBP) (12)

Cell wall organisation > lignin > monolignol biosynthesis > hydroxycinnamoyl-CoA:quinate/shikimate O-hydroxycinnamoyltransferase (HCT) (6):
- LOC119282832 (hydroxycinnamoyltransferase 1-like)
- TRIDC1BG000740
- LOC119364799 (hydroxycinnamoyltransferase 1-like)
- LOC119317085 (hydroxycinnamoyltransferase 2)
- LOC119355619 (hydroxycinnamoyltransferase 1)
- TRIDC6BG040580

Cell wall organisation > lignin > monolignol biosynthesis > Cyt-P450 hydroxylase electron supply (4):
- TRIDC2AG071210
- TRIDC5AG052830
- TRIDC5BG056990
- TRIDC2BG077060

Cell wall organisation > lignin > monolignol biosynthesis > p-coumaroyl shikimate/quinate 3'-hydroxylase (C3'H) (5):
- LOC119284878 (cytochrome P450 98A1-like)
- LOC119277305 (cytochrome P450 98A1-like)
- TRIDC1BG052260
- TRIDC5AG078370
- TRIDC3AG047770

Cell wall organisation > lignin > monolignol biosynthesis > caffeoyl-CoA 3-O-methyltransferase (CCoA-OMT) (8):
- LOC119334278 (tricin synthase 1-like)
- LOC119337762 (tricin synthase 2-like)
- TRIDC5AG040320
- TRIDC5BG042690
- TRIDC7AG014910
- TRIDC7AG030690
- TRIDC7AG030700
- TRIDC7BG021530

Cell wall organisation > lignin > monolignol biosynthesis > cinnamoyl-CoA reductase (CCR) (12):
TRIDC7AG018280, LOC119322159, LOC119309679, LOC119301104, LOC119305230, TRIDC6BG066300, LOC119298044, LOC119308628, LOC119297005, LOC119301706, LOC119326265, TRIDC6BG026300

Cell wall organisation > lignin > monolignol biosynthesis > ferulate 5-hydroxylase (F5H) (9):
TRIDC2BG074900, TRIDC7AG052130, LOC119356682, TRIDC1AG027170, LOC119274587, LOC119274849, LOC119359747, LOC119316108, LOC119336769

Cell wall organisation > lignin > monolignol biosynthesis > caffeic acid O-methyltransferase (COMT) (6):
- LOC119270800 (tricetin 3',4',5'-O-trimethyltransferase-like)
- LOC119279020 (tricetin 3',4',5'-O-trimethyltransferase)
- LOC119319175 (flavone O-methyltransferase 1-like)
- LOC119324413 (flavone O-methyltransferase 1-like)
- LOC119334749 (flavone O-methyltransferase 1-like)
- LOC119336376 (flavone O-methyltransferase 1)

Cell wall organisation > lignin > monolignol biosynthesis > cinnamyl-alcohol dehydrogenase (2):
LOC119316552, LOC119322839

Cell wall organisation > lignin > monolignol biosynthesis > Cyt-P450 hydroxylase scaffold protein (MSBP) (12):
- TRIDC6AG036370
- LOC119335539 (membrane steroid-binding protein 1-like)
- TRIDC6BG062030
- TRIDC6BG043270
- TRIDC1AG026430
- TRIDC1BG031940
- LOC119285548 (membrane steroid-binding protein 1-like)
- TRIDC4BG044520
- TRIDC6AG053300
- TRIDC4AG006640
- LOC119270888 (membrane steroid-binding protein 1-like)
- LOC119290670 (membrane steroid-binding protein 2-like)
